L-serine biosynthesis in Schizosaccharomyces japonicus yFS275

Class: Amino-acid biosynthesis. Proteins placed by automatic annotation (unreviewed entries).

Sub-pathway: L-serine from 3-phospho-D-glycerate
Step 1 of 3: phosphoglycerate dehydrogenase (EC 1.1.1.95). Genes: ser3 (SJAG_02313, B6K248)
  (2R)-3-phosphoglycerate + NAD(+) = 3-phosphooxypyruvate + NADH + H(+) [RHEA:12641]
Step 2 of 3: phosphoserine transaminase (EC 2.6.1.52). Genes: ser1 (SJAG_02791, B6K167)
  O-phospho-L-serine + 2-oxoglutarate = 3-phosphooxypyruvate + L-glutamate [RHEA:14329]
  4-(phosphooxy)-L-threonine + 2-oxoglutarate = (R)-3-hydroxy-2-oxo-4-phosphooxybutanoate + L-glutamate [RHEA:16573]

Not placed at a step:
Other members. Genes: ser2 (SJAG_04449, B6K6U9)
